Pathway: Chlorocyclohexane and chlorobenzene degradation - Pseudomonas psychrophila
KEGG pathway ppsh00361
Organism: Pseudomonas psychrophila (Prokaryotes > Bacteria > other Gammaproteobacteria > Pseudomonas)
The steps and any description are KEGG's general ones. This genome's genes are matched to them by orthology.
Class: Metabolism > Xenobiotics biodegradation and metabolism

Reactions:
2-Chloromaleylacetate => 2-Maleylacetate. 2-Chloromaleylacetate + NADH <=> 2-Maleylacetate + NAD+ + Cl- (R05355, EC 1.3.1.32). Catalysed by maleylacetate reductase: G5J76_09085.
2,5-Dichloro-4-oxohex-2-enedioate => 2-Chloro-3-oxoadipate. 2,5-Dichloro-4-oxohex-2-enedioate + 2 NADH + 2 H+ <=> 2-Chloro-3-oxoadipate + Hydrochloric acid + 2 NAD+ (R06848, EC 1.3.1.32). Catalysed by maleylacetate reductase: G5J76_09085.
Chloroacetic acid => Glycolate. Chloroacetic acid + H2O <=> Glycolate + Hydrochloric acid (R05287, EC 3.8.1.2). Catalysed by 2-haloacid dehalogenase: G5J76_09775, G5J76_09790.
4-Chlorocatechol => 3-Chloro-cis,cis-muconate. 4-Chlorocatechol + Oxygen <=> 3-Chloro-cis,cis-muconate (R04258, EC 1.13.11.1). Catalysed by catechol 1,2-dioxygenase: catA (G5J76_17140).
3-Chloro-cis,cis-muconate => Protoanemonin. 3-Chloro-cis,cis-muconate <=> Protoanemonin + Hydrochloric acid + CO2 (R05390, EC 5.5.1.1). Catalysed by muconate cycloisomerase: G5J76_17150.
Tetrachlorocatechol => Tetrachloro-cis,cis-muconate. Tetrachlorocatechol + Oxygen <=> Tetrachloro-cis,cis-muconate (R09134, EC 1.13.11.1). Catalysed by catechol 1,2-dioxygenase: catA.
2,3,5-Trichloromaleylacetate => 2,4-Dichloro-3-oxoadipate. 2,3,5-Trichloromaleylacetate + 2 NADH + 2 H+ <=> 2,4-Dichloro-3-oxoadipate + 2 NAD+ + Hydrochloric acid (R09137, EC 1.3.1.32). Catalysed by maleylacetate reductase: G5J76_09085.
2,3,5-Trichloromaleylacetate => 2,4-Dichloro-3-oxoadipate. 2,3,5-Trichloromaleylacetate + 2 NADPH + 2 H+ <=> 2,4-Dichloro-3-oxoadipate + 2 NADP+ + Hydrochloric acid (R09138, EC 1.3.1.32). Catalysed by maleylacetate reductase: G5J76_09085.

Compounds on the reference map, across all species:
CO2; Succinate; Catechol; Phenol; Glycolate; Hydroquinone; 2-Hydroxymuconate semialdehyde; Benzene; 4-Chlorophenol; 2-Maleylacetate; 4-Chlorocatechol; Pentachlorophenol; 2,4-Dichlorophenol; Benzene-1,2,4-triol; 3,5-Dichlorocatechol; Tetrachlorohydroquinone; 2-Chloro-cis,cis-muconate; 3-Chloro-cis,cis-muconate; 2,4-Dichlorophenoxyacetate; 2,4-Dichloro-cis,cis-muconate; cis-1,2-Dihydrobenzene-1,2-diol; cis-4-Carboxymethylenebut-2-en-4-olide; 2-Chloro-2,5-dihydro-5-oxofuran-2-acetate; cis-2-Chloro-4-carboxymethylenebut-2-en-1,4-olide; trans-2-Chloro-4-carboxymethylenebut-2-en-1,4-olide; 3-Chlorocatechol; 6-Chlorobenzene-1,2,4-triol; 2-Chloromaleylacetate; 1,2,4-Trichlorobenzene; gamma-Pentachlorocyclohexene; 1,3,4,6-Tetrachloro-1,4-cyclohexadiene; 2,4,5-Trichloro-2,5-cyclohexadiene-1-ol; 2,5-Dichloro-2,5-cyclohexadiene-1,4-diol; 2,5-Dichlorohydroquinone; Chlorohydroquinone; 2,5-Dichlorophenol; cis,cis-4-Hydroxymuconic semialdehyde; Chloroacetic acid; beta-1,2,3,4,5,6-Hexachlorocyclohexane; delta-3,4,5,6-Tetrachlorocyclohexene; Chlorobenzene; Lindane; 4-Chlorophenoxyacetate; 5-Chloro-2-hydroxymuconic semialdehyde; Protoanemonin; cis-Acetylacrylate; 1,4-Dichlorobenzene; 3,6-Dichloro-cis-1,2-dihydroxycyclohexa-3,5-diene; 3,6-Dichlorocatechol; 2,5-Dichloro-cis,cis-muconate; 2,6-Dichlorophenol; 2,6-Dichlorohydroquinone; 2,4,6-Trichlorophenol; 2,3,6-Trichlorohydroquinone; 2,4,5-Trichlorophenoxyacetic acid; 2,4,5-Trichlorophenol; 5-Chloro-1,2,4-trihydroxybenzene; 2-Hydroxy-1,4-benzoquinone; 5,6-Dichloro-1,3-cyclohexadiene; 3,4,6-Trichlorocatechol; 3,4,6-Trichloro-cis-1,2-dihydroxycyclohexa-3,5-diene; 2,3,5-Trichloro-cis,cis-muconate; 2,5-Dichloro-carboxymethylenebut-2-en-4-olide; 2,5-Dichloro-4-oxohex-2-enedioate; 2-Chloro-3-oxoadipate; 3-Chloro-cis-1,2-dihydroxycyclohexa-3,5-diene; trans-4-Carboxymethylenebut-2-en-4-olide; 2,4-Dichloroaniline; 4-Chloroaniline; beta-2,3,4,5,6-Pentachlorocyclohexanol; beta-2,3,5,6-Tetrachloro-1,4-cyclohexanediol; 3-Chloro-2-hydroxymuconic semialdehyde; 1,2,3,4-Tetrachlorobenzene; cis-Chlorobenzene dihydrodiol; Tetrachlorocatechol; Tetrachloro-cis,cis-muconate; 2,3,5-Trichlorodienelactone; 2,3,5-Trichloromaleylacetate; 2,4-Dichloro-3-oxoadipate; Chloranil; 2,6-Dichloro-p-benzoquinone; 2,5-Dichloro-p-benzoquinone; 5-Chloro-2-hydroxy-p-benzoquinone

Related pathways:
Citrate cycle (TCA cycle); Benzoate degradation; Glyoxylate and dicarboxylate metabolism
